# Redox homeostasis > glutathione-based redox regulation > glutathione S-transferase activities > class zeta glutathione S-transferase

Organism: Olea europaea
Source: MapMan bin assignment (PLAZA 5.0)

Genes assigned to this bin (1):
- Oeu000171.6

Identifier: 10.3.3.1
Parent bin: Redox homeostasis > glutathione-based redox regulation > glutathione S-transferase activities
